flavonol biosynthesis

Organism: Setaria italica
Source: SetariaCyc table of 20230103 (computationally predicted pathway/genome database)

Steps:
1. (+)-dihydrokaempferol + NADPH + dioxygen => (+)-taxifolin + NADP+ + H2O (EC 1.14.13.21; RXN-525)
   no enzyme is linked to this step in the database
2. (+)-taxifolin + dioxygen + NADPH + H+ => (+)-dihydromyricetin + NADP+ + H2O (EC 1.14.13; RXN-13718)
   no enzyme is linked to this step in the database
3. (+)-dihydrokaempferol + 2 dioxygen + 2 NADPH + H+ => (+)-dihydromyricetin + 2 NADP+ + 2 H2O (EC 1.14.13.88; RXN-7782)
   no enzyme is linked to this step in the database
4. (+)-dihydromyricetin + 2-oxoglutarate + dioxygen => myricetin + succinate + CO2 + H2O (EC 1.14.20.6; RXN-8450)
   enzyme: flavonol synthase, encoded by Seita.2G088700, Seita.4G062900, Seita.4G054800, Seita.4G054100, Seita.4G055000, Seita.1G297000, Seita.1G332100, Seita.9G441600
   follows step 2
5. (+)-dihydrokaempferol + 2-oxoglutarate + dioxygen => kaempferol + succinate + CO2 + H2O + H+ (EC 1.14.11.23; RXN1F-93)
   no enzyme is linked to this step in the database
6. kaempferol + NADPH + H+ + dioxygen => quercetin + NADP+ + H2O (EC 1.14.13.21; RXN-12510)
   enzyme: flavonoid 3'-monooxygenase, encoded by Seita.2G219400, Seita.2G219200, Seita.2G283800, Seita.2G038600, Seita.2G219600, Seita.2G382000, Seita.2G038700, Seita.2G038800, Seita.2G219300, Seita.2G219700, Seita.2G219500, Seita.8G121800, Seita.3G327200, Seita.3G327100, Seita.6G237000, Seita.6G057600, Seita.6G171400, Seita.9G396900, Seita.9G242900, Seita.9G550100, Seita.9G244600, Seita.9G257000, Seita.9G397000, Seita.9G362100
7. (+)-taxifolin + 2-oxoglutarate + dioxygen => quercetin + succinate + CO2 + H2O (EC 1.14.20.6; RXN-527)
   enzyme: flavonol synthase, encoded by Seita.2G088700, Seita.4G062900, Seita.4G054800, Seita.4G054100, Seita.4G055000, Seita.1G297000, Seita.1G332100, Seita.9G441600
   follows step 1

Genes (32): Seita.2G088700, Seita.4G062900, Seita.4G054800, Seita.4G054100, Seita.4G055000, Seita.1G297000, Seita.1G332100, Seita.9G441600, Seita.2G219400, Seita.2G219200, Seita.2G283800, Seita.2G038600, Seita.2G219600, Seita.2G382000, Seita.2G038700, Seita.2G038800, Seita.2G219300, Seita.2G219700, Seita.2G219500, Seita.8G121800, Seita.3G327200, Seita.3G327100, Seita.6G237000, Seita.6G057600, Seita.6G171400, Seita.9G396900, Seita.9G242900, Seita.9G550100, Seita.9G244600, Seita.9G257000, Seita.9G397000, Seita.9G362100

Identifier: PWY-3101
Pathway class: Flavonol Biosynthesis
Linked pathways: (+)-dihydrokaempferol -> syringetin biosynthesis -> flavonoid biosynthesis
Evidence in the reference record: experimental
References: PMID 20357139

Summary (from the reference record of this pathway):
3 major flavonoids have been described from leaves of greenhouse grown Arabidopsis (ecotype Ws): (1) kaempferol-3-O-gentiobioside-7-rhamnoside, (2) kampferol 3-O-β-D-glucopyranoside-7-O-α-L-rhamnopyranoside and (3) kaempferol 3-O-α-L-rhamnopyranoside-7-O-α-L-rhmnopyranoside. The exact sequence of reactions is not known; here, one of the possibilities is given [PMID 10514319]. In seeds, quercetin is the primary flavonol and kaempferol is the main flavonol in whole flowers, discussed in [PMID 9112784].
